Organism: Amborella trichopoda
Source: PlantRegMap
Method: promoter scan with the factor's binding motif, no further support

Genes with the motif in their promoter (555):
evm_27.TU.AmTr_v1.0_scaffold00056.170, evm_27.TU.AmTr_v1.0_scaffold00060.121, evm_27.TU.AmTr_v1.0_scaffold00005.250, evm_27.TU.AmTr_v1.0_scaffold00010.218, evm_27.TU.AmTr_v1.0_scaffold00002.660, evm_27.TU.AmTr_v1.0_scaffold00165.33, evm_27.TU.AmTr_v1.0_scaffold00032.77, evm_27.TU.AmTr_v1.0_scaffold00012.284, evm_27.TU.AmTr_v1.0_scaffold00058.47, evm_27.TU.AmTr_v1.0_scaffold00177.24, evm_27.TU.AmTr_v1.0_scaffold00045.338, evm_27.TU.AmTr_v1.0_scaffold00025.374, evm_27.TU.AmTr_v1.0_scaffold00008.20, evm_27.TU.AmTr_v1.0_scaffold00038.209, evm_27.TU.AmTr_v1.0_scaffold00024.241, evm_27.TU.AmTr_v1.0_scaffold00011.88, evm_27.TU.AmTr_v1.0_scaffold00008.26, evm_27.TU.AmTr_v1.0_scaffold00002.609, evm_27.TU.AmTr_v1.0_scaffold00001.409, evm_27.TU.AmTr_v1.0_scaffold00049.207, evm_27.TU.AmTr_v1.0_scaffold00145.43, evm_27.TU.AmTr_v1.0_scaffold03113.1, evm_27.TU.AmTr_v1.0_scaffold00002.441, evm_27.TU.AmTr_v1.0_scaffold00038.125, evm_27.TU.AmTr_v1.0_scaffold00013.110,
evm_27.TU.AmTr_v1.0_scaffold00062.209, evm_27.TU.AmTr_v1.0_scaffold00474.1, evm_27.TU.AmTr_v1.0_scaffold00066.127, evm_27.TU.AmTr_v1.0_scaffold00055.53, evm_27.TU.AmTr_v1.0_scaffold00084.38, evm_27.TU.AmTr_v1.0_scaffold00060.52, evm_27.TU.AmTr_v1.0_scaffold00006.239, evm_27.TU.AmTr_v1.0_scaffold00068.3, evm_27.TU.AmTr_v1.0_scaffold00149.42, evm_27.TU.AmTr_v1.0_scaffold00181.32, evm_27.TU.AmTr_v1.0_scaffold00010.115, evm_27.TU.AmTr_v1.0_scaffold00055.42, evm_27.TU.AmTr_v1.0_scaffold00008.60, evm_27.TU.AmTr_v1.0_scaffold00010.522, evm_27.TU.AmTr_v1.0_scaffold00032.94, evm_27.TU.AmTr_v1.0_scaffold00051.73, evm_27.TU.AmTr_v1.0_scaffold00122.64, evm_27.TU.AmTr_v1.0_scaffold00123.5, evm_27.TU.AmTr_v1.0_scaffold00001.576, evm_27.TU.AmTr_v1.0_scaffold00049.227, evm_27.TU.AmTr_v1.0_scaffold00025.345, evm_27.TU.AmTr_v1.0_scaffold00041.224, evm_27.TU.AmTr_v1.0_scaffold00030.123, evm_27.TU.AmTr_v1.0_scaffold00024.107, evm_27.TU.AmTr_v1.0_scaffold00095.36,
evm_27.TU.AmTr_v1.0_scaffold00003.429, evm_27.TU.AmTr_v1.0_scaffold00111.96, evm_27.TU.AmTr_v1.0_scaffold00001.560, evm_27.TU.AmTr_v1.0_scaffold00090.98, evm_27.TU.AmTr_v1.0_scaffold00025.402, evm_27.TU.AmTr_v1.0_scaffold00142.8, evm_27.TU.AmTr_v1.0_scaffold00025.406, evm_27.TU.AmTr_v1.0_scaffold00084.12, evm_27.TU.AmTr_v1.0_scaffold00183.12, evm_27.TU.AmTr_v1.0_scaffold00007.208, evm_27.TU.AmTr_v1.0_scaffold00055.55, evm_27.TU.AmTr_v1.0_scaffold00015.128, evm_27.TU.AmTr_v1.0_scaffold00051.48, evm_27.TU.AmTr_v1.0_scaffold00046.104, evm_27.TU.AmTr_v1.0_scaffold00002.402, evm_27.TU.AmTr_v1.0_scaffold00011.205, evm_27.TU.AmTr_v1.0_scaffold00055.174, evm_27.TU.AmTr_v1.0_scaffold00089.26, evm_27.TU.AmTr_v1.0_scaffold00128.31, evm_27.TU.AmTr_v1.0_scaffold00024.78, evm_27.TU.AmTr_v1.0_scaffold00025.191, evm_27.TU.AmTr_v1.0_scaffold00170.3, evm_27.TU.AmTr_v1.0_scaffold00024.258, evm_27.TU.AmTr_v1.0_scaffold00129.10, evm_27.TU.AmTr_v1.0_scaffold00215.3,
evm_27.TU.AmTr_v1.0_scaffold00063.93, evm_27.TU.AmTr_v1.0_scaffold00015.24, evm_27.TU.AmTr_v1.0_scaffold00080.15, evm_27.TU.AmTr_v1.0_scaffold00024.183, evm_27.TU.AmTr_v1.0_scaffold00099.48, evm_27.TU.AmTr_v1.0_scaffold00092.80, evm_27.TU.AmTr_v1.0_scaffold00006.170, evm_27.TU.AmTr_v1.0_scaffold00040.302, evm_27.TU.AmTr_v1.0_scaffold00068.173, evm_27.TU.AmTr_v1.0_scaffold00134.31, evm_27.TU.AmTr_v1.0_scaffold00045.213, evm_27.TU.AmTr_v1.0_scaffold00060.118, evm_27.TU.AmTr_v1.0_scaffold00077.213, evm_27.TU.AmTr_v1.0_scaffold00078.5, evm_27.TU.AmTr_v1.0_scaffold00002.319, evm_27.TU.AmTr_v1.0_scaffold00037.160, evm_27.TU.AmTr_v1.0_scaffold00121.31, evm_27.TU.AmTr_v1.0_scaffold00068.30, evm_27.TU.AmTr_v1.0_scaffold00057.3, evm_27.TU.AmTr_v1.0_scaffold00032.5, evm_27.TU.AmTr_v1.0_scaffold00114.36, evm_27.TU.AmTr_v1.0_scaffold00019.164, evm_27.TU.AmTr_v1.0_scaffold00022.226, evm_27.TU.AmTr_v1.0_scaffold00021.122, evm_27.TU.AmTr_v1.0_scaffold00015.90,
evm_27.TU.AmTr_v1.0_scaffold00049.143, evm_27.TU.AmTr_v1.0_scaffold00084.8, evm_27.TU.AmTr_v1.0_scaffold00059.59, evm_27.TU.AmTr_v1.0_scaffold00020.32, evm_27.TU.AmTr_v1.0_scaffold00084.40, evm_27.TU.AmTr_v1.0_scaffold00092.2, evm_27.TU.AmTr_v1.0_scaffold00013.43, evm_27.TU.AmTr_v1.0_scaffold00021.175, evm_27.TU.AmTr_v1.0_scaffold00001.452, evm_27.TU.AmTr_v1.0_scaffold00012.315, evm_27.TU.AmTr_v1.0_scaffold00061.159, evm_27.TU.AmTr_v1.0_scaffold00110.119, evm_27.TU.AmTr_v1.0_scaffold00029.366, evm_27.TU.AmTr_v1.0_scaffold00126.20, evm_27.TU.AmTr_v1.0_scaffold00034.28, evm_27.TU.AmTr_v1.0_scaffold00106.61, evm_27.TU.AmTr_v1.0_scaffold00069.172, evm_27.TU.AmTr_v1.0_scaffold00017.103, evm_27.TU.AmTr_v1.0_scaffold00010.184, evm_27.TU.AmTr_v1.0_scaffold00010.265, evm_27.TU.AmTr_v1.0_scaffold00098.5, evm_27.TU.AmTr_v1.0_scaffold00096.57, evm_27.TU.AmTr_v1.0_scaffold00057.262, evm_27.TU.AmTr_v1.0_scaffold00001.244, evm_27.TU.AmTr_v1.0_scaffold00035.49,
evm_27.TU.AmTr_v1.0_scaffold00069.124, evm_27.TU.AmTr_v1.0_scaffold00048.60, evm_27.TU.AmTr_v1.0_scaffold00007.245, evm_27.TU.AmTr_v1.0_scaffold00060.94, evm_27.TU.AmTr_v1.0_scaffold00142.68, evm_27.TU.AmTr_v1.0_scaffold00099.165, evm_27.TU.AmTr_v1.0_scaffold00007.53, evm_27.TU.AmTr_v1.0_scaffold00055.54, evm_27.TU.AmTr_v1.0_scaffold00010.363, evm_27.TU.AmTr_v1.0_scaffold00081.81, evm_27.TU.AmTr_v1.0_scaffold00053.138, evm_27.TU.AmTr_v1.0_scaffold00339.2, evm_27.TU.AmTr_v1.0_scaffold00033.221, evm_27.TU.AmTr_v1.0_scaffold00051.94, evm_27.TU.AmTr_v1.0_scaffold00154.29, evm_27.TU.AmTr_v1.0_scaffold00044.5, evm_27.TU.AmTr_v1.0_scaffold00075.27, evm_27.TU.AmTr_v1.0_scaffold00039.41, evm_27.TU.AmTr_v1.0_scaffold00016.208, evm_27.TU.AmTr_v1.0_scaffold00008.91, evm_27.TU.AmTr_v1.0_scaffold00050.56, evm_27.TU.AmTr_v1.0_scaffold00062.110, evm_27.TU.AmTr_v1.0_scaffold00003.154, evm_27.TU.AmTr_v1.0_scaffold00018.160, evm_27.TU.AmTr_v1.0_scaffold00048.197,
evm_27.TU.AmTr_v1.0_scaffold00001.154, evm_27.TU.AmTr_v1.0_scaffold00061.75, evm_27.TU.AmTr_v1.0_scaffold00059.228, evm_27.TU.AmTr_v1.0_scaffold00058.183, evm_27.TU.AmTr_v1.0_scaffold00121.12, evm_27.TU.AmTr_v1.0_scaffold00031.12, evm_27.TU.AmTr_v1.0_scaffold00177.21, evm_27.TU.AmTr_v1.0_scaffold00019.73, evm_27.TU.AmTr_v1.0_scaffold00093.1, evm_27.TU.AmTr_v1.0_scaffold00528.1, evm_27.TU.AmTr_v1.0_scaffold00073.31, evm_27.TU.AmTr_v1.0_scaffold00019.284, evm_27.TU.AmTr_v1.0_scaffold00005.57, evm_27.TU.AmTr_v1.0_scaffold00001.94, evm_27.TU.AmTr_v1.0_scaffold01229.1, evm_27.TU.AmTr_v1.0_scaffold00134.17, evm_27.TU.AmTr_v1.0_scaffold00092.48, evm_27.TU.AmTr_v1.0_scaffold00178.12, evm_27.TU.AmTr_v1.0_scaffold00109.63, evm_27.TU.AmTr_v1.0_scaffold00166.13, evm_27.TU.AmTr_v1.0_scaffold00128.38, evm_27.TU.AmTr_v1.0_scaffold00038.215, evm_27.TU.AmTr_v1.0_scaffold00142.58, evm_27.TU.AmTr_v1.0_scaffold00197.4, evm_27.TU.AmTr_v1.0_scaffold00052.50,
evm_27.TU.AmTr_v1.0_scaffold00023.151, evm_27.TU.AmTr_v1.0_scaffold00041.143, evm_27.TU.AmTr_v1.0_scaffold00185.8, evm_27.TU.AmTr_v1.0_scaffold00067.209, evm_27.TU.AmTr_v1.0_scaffold00053.132, evm_27.TU.AmTr_v1.0_scaffold00007.250, evm_27.TU.AmTr_v1.0_scaffold00024.354, evm_27.TU.AmTr_v1.0_scaffold00322.2, evm_27.TU.AmTr_v1.0_scaffold05716.1, evm_27.TU.AmTr_v1.0_scaffold00068.87, evm_27.TU.AmTr_v1.0_scaffold00140.19, evm_27.TU.AmTr_v1.0_scaffold00029.396, evm_27.TU.AmTr_v1.0_scaffold00150.29, evm_27.TU.AmTr_v1.0_scaffold00072.26, evm_27.TU.AmTr_v1.0_scaffold00080.69, evm_27.TU.AmTr_v1.0_scaffold00029.99, evm_27.TU.AmTr_v1.0_scaffold00025.63, evm_27.TU.AmTr_v1.0_scaffold00040.162, evm_27.TU.AmTr_v1.0_scaffold00119.44, evm_27.TU.AmTr_v1.0_scaffold00111.15, evm_27.TU.AmTr_v1.0_scaffold00029.63, evm_27.TU.AmTr_v1.0_scaffold00149.62, evm_27.TU.AmTr_v1.0_scaffold00037.110, evm_27.TU.AmTr_v1.0_scaffold01177.1, evm_27.TU.AmTr_v1.0_scaffold00024.236,
evm_27.TU.AmTr_v1.0_scaffold00119.46, evm_27.TU.AmTr_v1.0_scaffold00023.77, evm_27.TU.AmTr_v1.0_scaffold00001.388, evm_27.TU.AmTr_v1.0_scaffold00032.241, evm_27.TU.AmTr_v1.0_scaffold00024.182, evm_27.TU.AmTr_v1.0_scaffold00031.109, evm_27.TU.AmTr_v1.0_scaffold00089.36, evm_27.TU.AmTr_v1.0_scaffold00178.4, evm_27.TU.AmTr_v1.0_scaffold01987.1, evm_27.TU.AmTr_v1.0_scaffold00004.250, evm_27.TU.AmTr_v1.0_scaffold00038.160, evm_27.TU.AmTr_v1.0_scaffold00067.206, evm_27.TU.AmTr_v1.0_scaffold00041.138, evm_27.TU.AmTr_v1.0_scaffold00036.170, evm_27.TU.AmTr_v1.0_scaffold00117.51, evm_27.TU.AmTr_v1.0_scaffold00110.50, evm_27.TU.AmTr_v1.0_scaffold00044.27, evm_27.TU.AmTr_v1.0_scaffold00023.84, evm_27.TU.AmTr_v1.0_scaffold00038.193, evm_27.TU.AmTr_v1.0_scaffold00124.30, evm_27.TU.AmTr_v1.0_scaffold00093.3, evm_27.TU.AmTr_v1.0_scaffold00049.241, evm_27.TU.AmTr_v1.0_scaffold00057.26, evm_27.TU.AmTr_v1.0_scaffold00019.436, evm_27.TU.AmTr_v1.0_scaffold00095.50,
evm_27.TU.AmTr_v1.0_scaffold00045.235, evm_27.TU.AmTr_v1.0_scaffold00077.38, evm_27.TU.AmTr_v1.0_scaffold00126.50, evm_27.TU.AmTr_v1.0_scaffold01096.1, evm_27.TU.AmTr_v1.0_scaffold00046.83, evm_27.TU.AmTr_v1.0_scaffold00079.74, evm_27.TU.AmTr_v1.0_scaffold00017.192, evm_27.TU.AmTr_v1.0_scaffold00060.95, evm_27.TU.AmTr_v1.0_scaffold00073.59, evm_27.TU.AmTr_v1.0_scaffold00125.18, evm_27.TU.AmTr_v1.0_scaffold00102.77, evm_27.TU.AmTr_v1.0_scaffold00117.48, evm_27.TU.AmTr_v1.0_scaffold00110.48, evm_27.TU.AmTr_v1.0_scaffold03613.1, evm_27.TU.AmTr_v1.0_scaffold00008.231, evm_27.TU.AmTr_v1.0_scaffold00032.29, evm_27.TU.AmTr_v1.0_scaffold00035.27, evm_27.TU.AmTr_v1.0_scaffold00040.186, evm_27.TU.AmTr_v1.0_scaffold00078.66, evm_27.TU.AmTr_v1.0_scaffold00033.19, evm_27.TU.AmTr_v1.0_scaffold00040.196, evm_27.TU.AmTr_v1.0_scaffold00063.48, evm_27.TU.AmTr_v1.0_scaffold00001.538, evm_27.TU.AmTr_v1.0_scaffold00155.64, evm_27.TU.AmTr_v1.0_scaffold00041.154,
evm_27.TU.AmTr_v1.0_scaffold00020.114, evm_27.TU.AmTr_v1.0_scaffold00158.5, evm_27.TU.AmTr_v1.0_scaffold00109.159, evm_27.TU.AmTr_v1.0_scaffold00066.51, evm_27.TU.AmTr_v1.0_scaffold00145.13, evm_27.TU.AmTr_v1.0_scaffold00016.35, evm_27.TU.AmTr_v1.0_scaffold00043.22, evm_27.TU.AmTr_v1.0_scaffold00068.5, evm_27.TU.AmTr_v1.0_scaffold00070.13, evm_27.TU.AmTr_v1.0_scaffold00018.117, evm_27.TU.AmTr_v1.0_scaffold00391.2, evm_27.TU.AmTr_v1.0_scaffold00016.75, evm_27.TU.AmTr_v1.0_scaffold00004.123, evm_27.TU.AmTr_v1.0_scaffold00086.9, evm_27.TU.AmTr_v1.0_scaffold00082.36, evm_27.TU.AmTr_v1.0_scaffold00008.201, evm_27.TU.AmTr_v1.0_scaffold00009.96, evm_27.TU.AmTr_v1.0_scaffold00001.591, evm_27.TU.AmTr_v1.0_scaffold00148.25, evm_27.TU.AmTr_v1.0_scaffold00089.95, evm_27.TU.AmTr_v1.0_scaffold00122.69, evm_27.TU.AmTr_v1.0_scaffold00142.40, evm_27.TU.AmTr_v1.0_scaffold00209.5, evm_27.TU.AmTr_v1.0_scaffold00053.42, evm_27.TU.AmTr_v1.0_scaffold00010.291,
evm_27.TU.AmTr_v1.0_scaffold00073.1, evm_27.TU.AmTr_v1.0_scaffold00015.104, evm_27.TU.AmTr_v1.0_scaffold00158.10, evm_27.TU.AmTr_v1.0_scaffold00063.82, evm_27.TU.AmTr_v1.0_scaffold00034.128, evm_27.TU.AmTr_v1.0_scaffold00057.236, evm_27.TU.AmTr_v1.0_scaffold00130.52, evm_27.TU.AmTr_v1.0_scaffold00036.97, evm_27.TU.AmTr_v1.0_scaffold00016.284, evm_27.TU.AmTr_v1.0_scaffold00019.339, evm_27.TU.AmTr_v1.0_scaffold00075.64, evm_27.TU.AmTr_v1.0_scaffold00065.122, evm_27.TU.AmTr_v1.0_scaffold00011.126, evm_27.TU.AmTr_v1.0_scaffold00181.2, evm_27.TU.AmTr_v1.0_scaffold00138.50, evm_27.TU.AmTr_v1.0_scaffold00154.23, evm_27.TU.AmTr_v1.0_scaffold00072.24, evm_27.TU.AmTr_v1.0_scaffold00187.1, evm_27.TU.AmTr_v1.0_scaffold00002.119, evm_27.TU.AmTr_v1.0_scaffold00077.86, evm_27.TU.AmTr_v1.0_scaffold00019.172, evm_27.TU.AmTr_v1.0_scaffold00025.135, evm_27.TU.AmTr_v1.0_scaffold00021.35, evm_27.TU.AmTr_v1.0_scaffold00010.19, evm_27.TU.AmTr_v1.0_scaffold00029.87,
evm_27.TU.AmTr_v1.0_scaffold00137.32, evm_27.TU.AmTr_v1.0_scaffold00002.2, evm_27.TU.AmTr_v1.0_scaffold00479.1, evm_27.TU.AmTr_v1.0_scaffold00004.69, evm_27.TU.AmTr_v1.0_scaffold00062.15, evm_27.TU.AmTr_v1.0_scaffold00144.20, evm_27.TU.AmTr_v1.0_scaffold00069.173, evm_27.TU.AmTr_v1.0_scaffold00030.173, evm_27.TU.AmTr_v1.0_scaffold00019.83, evm_27.TU.AmTr_v1.0_scaffold00057.112, evm_27.TU.AmTr_v1.0_scaffold00067.144, evm_27.TU.AmTr_v1.0_scaffold00089.38, evm_27.TU.AmTr_v1.0_scaffold00999.1, evm_27.TU.AmTr_v1.0_scaffold03610.1, evm_27.TU.AmTr_v1.0_scaffold00150.27, evm_27.TU.AmTr_v1.0_scaffold00046.89, evm_27.TU.AmTr_v1.0_scaffold00029.336, evm_27.TU.AmTr_v1.0_scaffold00012.147, evm_27.TU.AmTr_v1.0_scaffold00037.34, evm_27.TU.AmTr_v1.0_scaffold00013.216, evm_27.TU.AmTr_v1.0_scaffold00032.218, evm_27.TU.AmTr_v1.0_scaffold03913.1, evm_27.TU.AmTr_v1.0_scaffold00019.257, evm_27.TU.AmTr_v1.0_scaffold00001.129, evm_27.TU.AmTr_v1.0_scaffold00071.223,
evm_27.TU.AmTr_v1.0_scaffold03929.1, evm_27.TU.AmTr_v1.0_scaffold00010.160, evm_27.TU.AmTr_v1.0_scaffold00003.312, evm_27.TU.AmTr_v1.0_scaffold00024.215, evm_27.TU.AmTr_v1.0_scaffold00065.52, evm_27.TU.AmTr_v1.0_scaffold00002.160, evm_27.TU.AmTr_v1.0_scaffold00078.1, evm_27.TU.AmTr_v1.0_scaffold00164.13, evm_27.TU.AmTr_v1.0_scaffold00002.407, evm_27.TU.AmTr_v1.0_scaffold00106.97, evm_27.TU.AmTr_v1.0_scaffold00015.115, evm_27.TU.AmTr_v1.0_scaffold00016.45, evm_27.TU.AmTr_v1.0_scaffold00044.2, evm_27.TU.AmTr_v1.0_scaffold00136.53, evm_27.TU.AmTr_v1.0_scaffold00076.15, evm_27.TU.AmTr_v1.0_scaffold00055.76, evm_27.TU.AmTr_v1.0_scaffold00019.233, evm_27.TU.AmTr_v1.0_scaffold00002.230, evm_27.TU.AmTr_v1.0_scaffold00010.540, evm_27.TU.AmTr_v1.0_scaffold00106.38, evm_27.TU.AmTr_v1.0_scaffold00019.86, evm_27.TU.AmTr_v1.0_scaffold00079.46, evm_27.TU.AmTr_v1.0_scaffold00003.69, evm_27.TU.AmTr_v1.0_scaffold00091.51, evm_27.TU.AmTr_v1.0_scaffold03230.1,
evm_27.TU.AmTr_v1.0_scaffold00085.43, evm_27.TU.AmTr_v1.0_scaffold00042.49, evm_27.TU.AmTr_v1.0_scaffold00161.32, evm_27.TU.AmTr_v1.0_scaffold00025.404, evm_27.TU.AmTr_v1.0_scaffold00171.4, evm_27.TU.AmTr_v1.0_scaffold00059.222, evm_27.TU.AmTr_v1.0_scaffold00224.2, evm_27.TU.AmTr_v1.0_scaffold00068.45, evm_27.TU.AmTr_v1.0_scaffold00069.162, evm_27.TU.AmTr_v1.0_scaffold00002.191, evm_27.TU.AmTr_v1.0_scaffold00001.289, evm_27.TU.AmTr_v1.0_scaffold00001.399, evm_27.TU.AmTr_v1.0_scaffold00060.133, evm_27.TU.AmTr_v1.0_scaffold00017.1, evm_27.TU.AmTr_v1.0_scaffold00017.61, evm_27.TU.AmTr_v1.0_scaffold00180.7, evm_27.TU.AmTr_v1.0_scaffold00008.84, evm_27.TU.AmTr_v1.0_scaffold00019.203, evm_27.TU.AmTr_v1.0_scaffold00003.187, evm_27.TU.AmTr_v1.0_scaffold00084.42, evm_27.TU.AmTr_v1.0_scaffold00018.137, evm_27.TU.AmTr_v1.0_scaffold00050.61, evm_27.TU.AmTr_v1.0_scaffold00065.207, evm_27.TU.AmTr_v1.0_scaffold00051.30, evm_27.TU.AmTr_v1.0_scaffold00034.24,
evm_27.TU.AmTr_v1.0_scaffold00067.201, evm_27.TU.AmTr_v1.0_scaffold00096.33, evm_27.TU.AmTr_v1.0_scaffold00078.25, evm_27.TU.AmTr_v1.0_scaffold00001.144, evm_27.TU.AmTr_v1.0_scaffold00085.19, evm_27.TU.AmTr_v1.0_scaffold00063.49, evm_27.TU.AmTr_v1.0_scaffold00122.5, evm_27.TU.AmTr_v1.0_scaffold00080.73, evm_27.TU.AmTr_v1.0_scaffold00063.37, evm_27.TU.AmTr_v1.0_scaffold00182.24, evm_27.TU.AmTr_v1.0_scaffold00007.270, evm_27.TU.AmTr_v1.0_scaffold00106.99, evm_27.TU.AmTr_v1.0_scaffold00011.129, evm_27.TU.AmTr_v1.0_scaffold00036.101, evm_27.TU.AmTr_v1.0_scaffold00041.125, evm_27.TU.AmTr_v1.0_scaffold00111.124, evm_27.TU.AmTr_v1.0_scaffold00023.43, evm_27.TU.AmTr_v1.0_scaffold00003.272, evm_27.TU.AmTr_v1.0_scaffold00027.90, evm_27.TU.AmTr_v1.0_scaffold00145.8, evm_27.TU.AmTr_v1.0_scaffold00010.53, evm_27.TU.AmTr_v1.0_scaffold00030.13, evm_27.TU.AmTr_v1.0_scaffold00057.1, evm_27.TU.AmTr_v1.0_scaffold00120.28, evm_27.TU.AmTr_v1.0_scaffold00023.191,
evm_27.TU.AmTr_v1.0_scaffold00035.25, evm_27.TU.AmTr_v1.0_scaffold00061.247, evm_27.TU.AmTr_v1.0_scaffold00059.260, evm_27.TU.AmTr_v1.0_scaffold00102.13, evm_27.TU.AmTr_v1.0_scaffold00041.1, evm_27.TU.AmTr_v1.0_scaffold00019.160, evm_27.TU.AmTr_v1.0_scaffold00030.208, evm_27.TU.AmTr_v1.0_scaffold00048.159, evm_27.TU.AmTr_v1.0_scaffold00040.169, evm_27.TU.AmTr_v1.0_scaffold00022.304, evm_27.TU.AmTr_v1.0_scaffold00018.88, evm_27.TU.AmTr_v1.0_scaffold00006.295, evm_27.TU.AmTr_v1.0_scaffold00047.53, evm_27.TU.AmTr_v1.0_scaffold00024.61, evm_27.TU.AmTr_v1.0_scaffold00010.175, evm_27.TU.AmTr_v1.0_scaffold00002.132, evm_27.TU.AmTr_v1.0_scaffold00002.525, evm_27.TU.AmTr_v1.0_scaffold00138.9, evm_27.TU.AmTr_v1.0_scaffold00122.14, evm_27.TU.AmTr_v1.0_scaffold00049.110, evm_27.TU.AmTr_v1.0_scaffold00003.344, evm_27.TU.AmTr_v1.0_scaffold00003.397, evm_27.TU.AmTr_v1.0_scaffold00087.37, evm_27.TU.AmTr_v1.0_scaffold00142.15, evm_27.TU.AmTr_v1.0_scaffold00011.151,
evm_27.TU.AmTr_v1.0_scaffold00039.64, evm_27.TU.AmTr_v1.0_scaffold00130.55, evm_27.TU.AmTr_v1.0_scaffold00183.22, evm_27.TU.AmTr_v1.0_scaffold00103.100, evm_27.TU.AmTr_v1.0_scaffold00022.42, evm_27.TU.AmTr_v1.0_scaffold00147.15, evm_27.TU.AmTr_v1.0_scaffold00006.11, evm_27.TU.AmTr_v1.0_scaffold00014.48, evm_27.TU.AmTr_v1.0_scaffold00020.130, evm_27.TU.AmTr_v1.0_scaffold00001.72, evm_27.TU.AmTr_v1.0_scaffold00069.171, evm_27.TU.AmTr_v1.0_scaffold00096.102, evm_27.TU.AmTr_v1.0_scaffold00134.38, evm_27.TU.AmTr_v1.0_scaffold00067.89, evm_27.TU.AmTr_v1.0_scaffold00040.107, evm_27.TU.AmTr_v1.0_scaffold00089.107, evm_27.TU.AmTr_v1.0_scaffold01368.1, evm_27.TU.AmTr_v1.0_scaffold00086.118, evm_27.TU.AmTr_v1.0_scaffold00044.248, evm_27.TU.AmTr_v1.0_scaffold00033.175, evm_27.TU.AmTr_v1.0_scaffold00132.28, evm_27.TU.AmTr_v1.0_scaffold02716.1, evm_27.TU.AmTr_v1.0_scaffold00015.15, evm_27.TU.AmTr_v1.0_scaffold00010.11, evm_27.TU.AmTr_v1.0_scaffold00110.38,
evm_27.TU.AmTr_v1.0_scaffold00087.6, evm_27.TU.AmTr_v1.0_scaffold00022.78, evm_27.TU.AmTr_v1.0_scaffold04427.1, evm_27.TU.AmTr_v1.0_scaffold00099.92, evm_27.TU.AmTr_v1.0_scaffold00024.347, evm_27.TU.AmTr_v1.0_scaffold00165.37, evm_27.TU.AmTr_v1.0_scaffold00154.16, evm_27.TU.AmTr_v1.0_scaffold00021.182, evm_27.TU.AmTr_v1.0_scaffold00355.1, evm_27.TU.AmTr_v1.0_scaffold00138.44, evm_27.TU.AmTr_v1.0_scaffold00016.220, evm_27.TU.AmTr_v1.0_scaffold00007.204, evm_27.TU.AmTr_v1.0_scaffold00007.304, evm_27.TU.AmTr_v1.0_scaffold00096.21, evm_27.TU.AmTr_v1.0_scaffold00068.31, evm_27.TU.AmTr_v1.0_scaffold00073.16, evm_27.TU.AmTr_v1.0_scaffold00140.22, evm_27.TU.AmTr_v1.0_scaffold00131.66, evm_27.TU.AmTr_v1.0_scaffold00137.40, evm_27.TU.AmTr_v1.0_scaffold00077.84, evm_27.TU.AmTr_v1.0_scaffold00014.125, evm_27.TU.AmTr_v1.0_scaffold00007.133, evm_27.TU.AmTr_v1.0_scaffold00138.38, evm_27.TU.AmTr_v1.0_scaffold00013.91, evm_27.TU.AmTr_v1.0_scaffold00015.70,
evm_27.TU.AmTr_v1.0_scaffold00137.25, evm_27.TU.AmTr_v1.0_scaffold00029.103, evm_27.TU.AmTr_v1.0_scaffold00003.444, evm_27.TU.AmTr_v1.0_scaffold00089.60, evm_27.TU.AmTr_v1.0_scaffold00023.164, evm_27.TU.AmTr_v1.0_scaffold00060.23, evm_27.TU.AmTr_v1.0_scaffold00001.439, evm_27.TU.AmTr_v1.0_scaffold00126.48, evm_27.TU.AmTr_v1.0_scaffold00023.66, evm_27.TU.AmTr_v1.0_scaffold00020.102, evm_27.TU.AmTr_v1.0_scaffold00126.56, evm_27.TU.AmTr_v1.0_scaffold00067.39, evm_27.TU.AmTr_v1.0_scaffold00125.17, evm_27.TU.AmTr_v1.0_scaffold00036.85, evm_27.TU.AmTr_v1.0_scaffold00046.18, evm_27.TU.AmTr_v1.0_scaffold00034.131, evm_27.TU.AmTr_v1.0_scaffold00022.271, evm_27.TU.AmTr_v1.0_scaffold00002.271, evm_27.TU.AmTr_v1.0_scaffold00016.291, evm_27.TU.AmTr_v1.0_scaffold00048.191, evm_27.TU.AmTr_v1.0_scaffold00001.556, evm_27.TU.AmTr_v1.0_scaffold00066.258, evm_27.TU.AmTr_v1.0_scaffold00045.214, evm_27.TU.AmTr_v1.0_scaffold00146.35, evm_27.TU.AmTr_v1.0_scaffold00046.88,
evm_27.TU.AmTr_v1.0_scaffold00011.145, evm_27.TU.AmTr_v1.0_scaffold00002.158, evm_27.TU.AmTr_v1.0_scaffold00040.172, evm_27.TU.AmTr_v1.0_scaffold00065.57, evm_27.TU.AmTr_v1.0_scaffold00155.65, evm_27.TU.AmTr_v1.0_scaffold00096.60, evm_27.TU.AmTr_v1.0_scaffold00019.290, evm_27.TU.AmTr_v1.0_scaffold00045.133, evm_27.TU.AmTr_v1.0_scaffold00006.111, evm_27.TU.AmTr_v1.0_scaffold00088.14, evm_27.TU.AmTr_v1.0_scaffold00020.79, evm_27.TU.AmTr_v1.0_scaffold00100.54, evm_27.TU.AmTr_v1.0_scaffold00599.1, evm_27.TU.AmTr_v1.0_scaffold00023.98, evm_27.TU.AmTr_v1.0_scaffold00063.70, evm_27.TU.AmTr_v1.0_scaffold00002.668, evm_27.TU.AmTr_v1.0_scaffold00044.13, evm_27.TU.AmTr_v1.0_scaffold00248.1, evm_27.TU.AmTr_v1.0_scaffold00150.4, evm_27.TU.AmTr_v1.0_scaffold00019.428, evm_27.TU.AmTr_v1.0_scaffold00018.44, evm_27.TU.AmTr_v1.0_scaffold00061.187, evm_27.TU.AmTr_v1.0_scaffold00061.47, evm_27.TU.AmTr_v1.0_scaffold00059.216, evm_27.TU.AmTr_v1.0_scaffold00009.305,
evm_27.TU.AmTr_v1.0_scaffold00128.24, evm_27.TU.AmTr_v1.0_scaffold00085.114, evm_27.TU.AmTr_v1.0_scaffold01680.2, evm_27.TU.AmTr_v1.0_scaffold00068.132, evm_27.TU.AmTr_v1.0_scaffold00072.56, evm_27.TU.AmTr_v1.0_scaffold00002.148, evm_27.TU.AmTr_v1.0_scaffold00001.457, evm_27.TU.AmTr_v1.0_scaffold00066.12, evm_27.TU.AmTr_v1.0_scaffold00024.213, evm_27.TU.AmTr_v1.0_scaffold00019.248, evm_27.TU.AmTr_v1.0_scaffold00197.16, evm_27.TU.AmTr_v1.0_scaffold00091.5, evm_27.TU.AmTr_v1.0_scaffold00046.175, evm_27.TU.AmTr_v1.0_scaffold00065.29, evm_27.TU.AmTr_v1.0_scaffold00075.36, evm_27.TU.AmTr_v1.0_scaffold00004.188, evm_27.TU.AmTr_v1.0_scaffold00104.21, evm_27.TU.AmTr_v1.0_scaffold00053.38, evm_27.TU.AmTr_v1.0_scaffold00071.201, evm_27.TU.AmTr_v1.0_scaffold00005.148, evm_27.TU.AmTr_v1.0_scaffold00031.74, evm_27.TU.AmTr_v1.0_scaffold00013.235, evm_27.TU.AmTr_v1.0_scaffold00001.483, evm_27.TU.AmTr_v1.0_scaffold00007.249, evm_27.TU.AmTr_v1.0_scaffold00001.7,
evm_27.TU.AmTr_v1.0_scaffold00056.228, evm_27.TU.AmTr_v1.0_scaffold00024.238, evm_27.TU.AmTr_v1.0_scaffold00049.23, evm_27.TU.AmTr_v1.0_scaffold00004.170, evm_27.TU.AmTr_v1.0_scaffold00065.118

Regulon: evm_27.TU.AmTr_v1.0_scaffold00021.111 targets
